AGORA2 Corynebacterium tuberculostearicum SK141: Methionine and cysteine metabolism
Organism: Corynebacterium tuberculostearicum SK141
21 reactions and 22 genes.

reaction | equation | compartment | EC | gene rule | PMID
5MTHCYST: Methyltransferase | 5 Methyltetrahydropteroyltri L glutamate + S-Adenosyl-L-homocysteine + H+ <=> S-Adenosyl-L-methionine + Tetrahydropteroyltri L glutamate | cytosol | 2.1.1.- | g.2253.peg.1707 | -
AHCYSNS_r: S-adenosylhomocysteine nucleosidase reversible | S-Adenosyl-L-homocysteine + H2O <=> Adenine + S-Ribosyl-L-homocysteine | cytosol | 3.2.2.9 | g.2253.peg.829 and g.2253.peg.829 | -
RHCCE: S-ribosylhomocysteine cleavage enzyme | S-Ribosyl-L-homocysteine => 4,5-dihydroxy-2,3-pentanedione + L-homocysteine | cytosol | 4.4.1.21 | g.2253.peg.1592 | -
AHSERL3: O-Acetyl-L-homoserine acetate-lyase | O-Acetyl-L-homoserine + Reduced thioredoxin + thiosulfate(2-) <=> Acetate + H+ + L-homocysteine + Sulfite + Oxidized thioredoxin | cytosol | 2.5.1.49 | 553206.4.peg.262 | -
CYSS3r: cysteine synthase (Thiosulfate) | O-Acetyl-L-serine + Reduced thioredoxin + thiosulfate(2-) <=> Acetate + L-cysteine + H+ + Sulfite + Oxidized thioredoxin | cytosol | 2.5.1.47 | 553206.4.peg.1008 or 553206.4.peg.2196 | -
CYSDS: Cysteine Desulfhydrase | L-cysteine + H2O => Hydrogen sulfide + Ammonium + Pyruvate | cytosol | 4.4.1.1 | g.2253.peg.1536 | -
AHSERL2: O-acetylhomoserine (thiol)-lyase | O-Acetyl-L-homoserine + Hydrogen sulfide => Acetate + H+ + L-homocysteine | cytosol | 2.5.1.49 | 553206.4.262.peg | -
CYSTS: Cystathionine Beta-Synthase | L-homocysteine + L-serine => L-cystathionine + H2O | cytosol | 4.2.1.22 | 553206.4.1008_5.peg or 553206.4.2196_5.peg | -
CYSTGL: Cystathionine G-Lyase | L-cystathionine + H2O => 2-Oxobutanoate + L-cysteine + Ammonium | cytosol | 4.4.1.1 | g.2253.peg.1536 | -
CYSTL: cystathionine b-lyase | L-cystathionine + H2O => L-homocysteine + Ammonium + Pyruvate | cytosol | 4.4.1.8 | 553206.4.26_12.peg | -
MTHPTGHM: 5 methyltetrahydropteroyltriglutamate homocysteine S methyltransferase | 5 Methyltetrahydropteroyltri L glutamate + L-homocysteine => L-methionine + Tetrahydropteroyltri L glutamate | cytosol | 2.1.1.14 | 553206.4.1995_18.peg | -
METAT: Methionine Adenosyltransferase | ATP + H2O + L-methionine => S-Adenosyl-L-methionine + phosphate + Diphosphate | cytosol | 2.5.1.6 | g.2253.peg.964 | -
METSOXR1r: L-methionine-S-oxide reductase, reversible | L-Methionine Sulfoxide + Reduced thioredoxin <=> H2O + L-methionine + Oxidized thioredoxin | cytosol | 1.8.4.13, 1.8.4.14 | g.2253.peg.1366 | -
CYSS: cysteine synthase | O-Acetyl-L-serine + Hydrogen sulfide => Acetate + L-cysteine + H+ | cytosol | 2.5.1.47 | 553206.4.1008_5.peg or 553206.4.2196_5.peg | -
SHSL2: O-succinylhomoserine lyase (H2S), irreversible | Hydrogen sulfide + O-Succinyl-L-homoserine => H+ + L-homocysteine + Succinate | cytosol | 4.2.99.9 | g.2253.peg.1919 | -
HSERTA: homoserine O-trans-acetylase | Acetyl-CoA + L-homoserine <=> O-Acetyl-L-homoserine + CoA | cytosol | 2.3.1.31 | 553206.4.263.peg | -
MCLOR: 3-Mercaptolactate:NAD+ Oxidoreductase | 3-Mercaptolactate + NAD+ <=> H+ + 3-mercaptopyruvate + NADH | cytosol | 1.1.1.27 | g.2253.peg.1124 | -
MCPST: 3-Mercaptopyruvate Sulfurtransferase | hydrogen cyanide + 3-mercaptopyruvate => H+ + Pyruvate + thiocyanate | cytosol | 2.8.1.2 | g.2253.peg.273 | -
RE3009C | Phosphoadenosine phosphosulfate + Reduced thioredoxin => 2 H+ + adenosine 3,5-bismonophosphate(4-) + Sulfite + Oxidized thioredoxin | cytosol | - | g.2253.peg.282 and g.2253.peg.282 | -
SERATi: Serine acetyltransferase (EC 2.3.1.30) | Acetyl-CoA + L-serine => O-Acetyl-L-serine + CoA | cytosol | 2.3.1.30 | 553206.4.2195_1.peg | -
r0060: L-Serine Ammonia-Lyase Ec:4.3.1.17 | L-serine => Ammonium + Pyruvate | cytosol | 4.3.1.17 | (g.2253.peg.756 or g.2253.peg.627) and (g.2253.peg.756 or g.2253.peg.627) | -

Genes: g.2253.peg.1707, g.2253.peg.829, 553206.4.262.peg, 553206.4.peg.262, g.2253.peg.1536, 553206.4.1008_5.peg, 553206.4.2196_5.peg, 553206.4.peg.1008, 553206.4.peg.2196, 553206.4.26_12.peg, 553206.4.263.peg, g.2253.peg.1124, g.2253.peg.273, g.2253.peg.964, g.2253.peg.1366, 553206.4.1995_18.peg, g.2253.peg.282, g.2253.peg.1592, 553206.4.2195_1.peg, g.2253.peg.1919, g.2253.peg.756, g.2253.peg.627